A KEGG organism pathway
Organism: Riemerella anatipestifer ATCC 11845 = DSM 15868 (Prokaryotes > Bacteria > Bacteroidota > Riemerella)
Genes are placed on KEGG's reference pathway by orthology. The organism may not use every step.

[Reaction sequence 1 (genes listed for only part of it)]
(1) Acetyl-CoA + Oxaloacetate <=> Citrate. Citrate + CoA <=> Acetyl-CoA + H2O + Oxaloacetate (R00351, EC 2.3.3.1). Catalysed by citrate synthase: Riean_0875.
(2) Citrate <=> cis-Aconitate. Citrate <=> cis-Aconitate + H2O (R01325, EC 4.2.1.3). Catalysed by aconitate hydratase A / 2-methylisocitrate dehydratase: Riean_1795.
(3) cis-Aconitate <=> Isocitrate. Isocitrate <=> cis-Aconitate + H2O (R01900, EC 4.2.1.3). Catalysed by aconitate hydratase A / 2-methylisocitrate dehydratase: Riean_1795.
(4) Isocitrate => Glyoxylate. Reaction R00479. No gene is listed for this step.
(5) Acetyl-CoA + Glyoxylate => (S)-Malate. Reaction R00472 or R00473 then R10612. No gene is listed for this step.
(6) (S)-Malate <=> Oxaloacetate. (S)-Malate + NAD+ <=> Oxaloacetate + NADH + H+ (R00342, EC 1.1.1.37). Catalysed by malate dehydrogenase: Riean_0627.

[Further reactions]
  Acetyl-CoA => Acetoacetyl-CoA. 2 Acetyl-CoA <=> CoA + Acetoacetyl-CoA (R00238, EC 2.3.1.9). Catalysed by acetyl-CoA C-acetyltransferase: Riean_0693.
  Hydrogen peroxide => Oxygen. 2 Hydrogen peroxide <=> Oxygen + 2 H2O (R00009, EC 1.11.1.6). Catalysed by catalase: Riean_0041, Riean_1424.
  Glycine => L-Serine. 5,10-Methylenetetrahydrofolate + Glycine + H2O <=> Tetrahydrofolate + L-Serine (R00945, EC 2.1.2.1). Catalysed by glycine hydroxymethyltransferase: Riean_0763.
  Glycine => Ammonia. Glycine + Tetrahydrofolate + NAD+ <=> 5,10-Methylenetetrahydrofolate + Ammonia + CO2 + NADH + H+ (R01221, EC 1.4.1.27). Catalysed by glycine cleavage system P protein (glycine dehydrogenase): Riean_0705; dihydrolipoyl dehydrogenase: Riean_0476, Riean_0665; glycine cleavage system T protein (aminomethyltransferase): Riean_0162; glycine cleavage system H protein: Riean_1531.
  L-Glutamate => L-Glutamine. ATP + L-Glutamate + Ammonia <=> ADP + Orthophosphate + L-Glutamine (R00253, EC 6.3.1.2). Catalysed by glutamine synthetase: Riean_1275.
  Acetate => Acetyl-CoA. ATP + Acetate + CoA <=> AMP + Diphosphate + Acetyl-CoA (R00235, EC 6.2.1.1). Catalysed by acetyl-CoA synthetase: Riean_0309.

[Compounds on the reference map, across all species]
Oxygen; CO2; Ammonia; Pyruvate; Acetyl-CoA; L-Glutamate; 2-Oxoglutarate; Hydrogen peroxide; Oxaloacetate; Glycine; Succinate; Glyoxylate; Formate; L-Glutamine; L-Serine; Succinyl-CoA; Propanoyl-CoA; Butanoyl-CoA; (S)-Malate; Citrate; Glycolate; Hydroxypyruvate; 3-Phospho-D-glycerate; Oxalate; D-Glycerate; Glycolaldehyde; Isocitrate; Oxalyl-CoA; Acetoacetyl-CoA; cis-Aconitate; meso-Tartaric acid; (S)-Methylmalonyl-CoA; Formyl-CoA; Crotonoyl-CoA; Pentanoyl-CoA; (R,R)-Tartaric acid; Dihydroxyfumarate; 2-Phosphoglycolate; 4-Hydroxy-2-oxoglutarate; 2-Hydroxy-3-oxopropanoate; D-Ribulose 1,5-bisphosphate; (R)-Methylmalonyl-CoA; Ethylene glycol; Mesaconate; 3-Ethylmalate; 3-Oxalomalate; 3-Propylmalate; Formyl phosphate; 2-Hydroxy-3-oxoadipate; 2-Hydroxy-3-oxosuccinate; trans-2,3-Epoxysuccinate; (R)-3-Hydroxybutanoyl-CoA; L-threo-3-Methylaspartate; L-Malyl-CoA; L-erythro-3-Methylmalyl-CoA; 2-Methylfumaryl-CoA; N-Formylderivatives; (2S)-Ethylmalonyl-CoA; (2S)-Methylsuccinyl-CoA; (2R)-Ethylmalonyl-CoA

The pathway described above: Glyoxylate and dicarboxylate metabolism - Riemerella anatipestifer ATCC 11845 = DSM 15868
KEGG pathway ran00630
Class: Metabolism > Carbohydrate metabolism

[Modules complete in this genome]
  Glycine cleavage system (M00621)
